Pathway: Glycerolipid metabolism - Ligilactobacillus agilis
KEGG pathway lagl00561
Organism: Ligilactobacillus agilis (Prokaryotes > Bacteria > Bacilli > Ligilactobacillus)
Derived from the reference map by orthology, which does not show that the pathway is active here.
Class: Metabolism > Lipid metabolism

[Reactions]
- 1-Acyl-sn-glycerol 3-phosphate => Phosphatidate. Phosphatidate + CoA <=> 1-Acyl-sn-glycerol 3-phosphate + Acyl-CoA (R02241, EC 2.3.1.51). Catalysed by 1-acyl-sn-glycerol-3-phosphate acyltransferase: BEN83_05360.
- Glycerol => sn-Glycerol 3-phosphate. ATP + Glycerol <=> ADP + sn-Glycerol 3-phosphate (R00847, EC 2.7.1.30). Catalysed by glycerol kinase: BEN83_08325.
- Acyl phosphate + sn-Glycerol 3-phosphate => 1-Acyl-sn-glycerol 3-phosphate. Acyl phosphate + sn-Glycerol 3-phosphate <=> 1-Acyl-sn-glycerol 3-phosphate + Orthophosphate (R12241, EC 2.3.1.275). Catalysed by acyl phosphate:glycerol-3-phosphate acyltransferase: BEN83_04085.
- 1,2-Diacyl-sn-glycerol => Phosphatidate. ATP + 1,2-Diacyl-sn-glycerol <=> ADP + Phosphatidate (R02240, EC 2.7.1.107). Catalysed by diacylglycerol kinase (ATP): BEN83_07525.
- Diglucosyldiacylglycerol => Glycerophosphoglycoglycerolipid. Phosphatidylglycerol + Diglucosyldiacylglycerol <=> 1,2-Diacyl-sn-glycerol + Glycerophosphoglycoglycerolipid (R05081, EC 2.7.8.20). Catalysed by lipoteichoic acid synthase: BEN83_01395, BEN83_07135.
- Digalactosyl-diacylglycerol => 1,2-Diacyl-3-beta-D-galactosyl-sn-glycerol. Digalactosyl-diacylglycerol + H2O <=> 1,2-Diacyl-3-beta-D-galactosyl-sn-glycerol + D-Galactose (R04470, EC 3.2.1.22). Catalysed by alpha-galactosidase: BEN83_02390.
- 1,2-Diacyl-sn-glycerol => 1,2-Diacyl-3-alpha-D-glucosyl-sn-glycerol. UDP-glucose + 1,2-Diacyl-sn-glycerol <=> UDP + 1,2-Diacyl-3-alpha-D-glucosyl-sn-glycerol (R10850, EC 2.4.1.337). Catalysed by 1,2-diacylglycerol 3-alpha-glucosyltransferase: BEN83_07155.
- alpha-Kojibiosyldiacylglycerol => Glycerophosphoglycoglycerolipid. Phosphatidylglycerol + alpha-Kojibiosyldiacylglycerol <=> 1,2-Diacyl-sn-glycerol + Glycerophosphoglycoglycerolipid (R10849, EC 2.7.8.20). Catalysed by lipoteichoic acid synthase: BEN83_01395, BEN83_07135.
- D-Glycerate => 2-Phospho-D-glycerate. D-Glycerate + ATP <=> 2-Phospho-D-glycerate + ADP (R08572, EC 2.7.1.165). Catalysed by glycerate 2-kinase: BEN83_09310.
- Acyl-[acyl-carrier protein] => Acyl phosphate. Acyl-[acyl-carrier protein] + Orthophosphate <=> Acyl phosphate + Acyl-carrier protein (R12240, EC 2.3.1.274). Catalysed by phosphate acyltransferase: BEN83_06625.
